Organism: Saccharolobus solfataricus P2. Proteins placed by automatic annotation (unreviewed entries).

Sub-pathway: (S)-tetrahydrodipicolinate from L-aspartate
Step 1 of 4: aspartate kinase (EC 2.7.2.4). Genes: akH (SSO0876, Q97ZL7)
  L-aspartate + ATP = 4-phospho-L-aspartate + ADP [RHEA:23776]

Sub-pathway: LL-2,6-diaminopimelate from (S)-tetrahydrodipicolinate (succinylase route)
Step 3 of 3: succinyl-diaminopimelate desuccinylase (EC 3.5.1.18). Genes: dapE (SSO1538, Q97Y12)
  N-succinyl-(2S,6S)-2,6-diaminopimelate + H2O = (2S,6S)-2,6-diaminopimelate + succinate [RHEA:22608]

Pathway: L-lysine biosynthesis via DAP pathway (amino-acid biosynthesis) in Saccharolobus solfataricus P2.
